IMP biosynthesis via salvage pathway in Corynebacterium tapiri

Class: Purine metabolism. Proteins placed by automatic annotation (unreviewed entries).

Sub-pathway: IMP from hypoxanthine
Step 1 of 1: hypoxanthine phosphoribosyltransferase (EC 2.4.2.8). Genes: hpt (FHE74_08365, A0A5C4U221)
  GMP + diphosphate = guanine + 5-phospho-alpha-D-ribose 1-diphosphate [RHEA:25424]
  IMP + diphosphate = hypoxanthine + 5-phospho-alpha-D-ribose 1-diphosphate [RHEA:17973]
